Cobalamine/B12 biosynthesis in Altererythrobacter epoxidivorans CGMCC 1.7731

Genome GCF_001281485.1 (Alphaproteobacteria); 4 of 24 orthologous groups present.

- CysG, Uroporphyrinogen-III C-methyltransferase (COG0007; EC 2.1.1.107): AMC99_RS09000 (WP_061925694.1, 256 aa)
  uroporphyrinogen III + 2 S-adenosyl-L-methionine = precorrin-2 + 2 S-adenosyl-L-homocysteine + H(+)
- CobT2, Cobalamin biosynthesis cobaltochelatase CobT subunit (COG4547; EC 6.6.1.2): AMC99_RS08055 (WP_061925183.1, 611 aa)
  hydrogenobyrinate a,c-diamide + Co(2+) + ATP + H2O = cob(II)yrinate a,c diamide + ADP + phosphate + 5 H(+)
- PduO, Cob(II)alamin adenosyltransferase (COG2096; EC 2.5.1.17): AMC99_RS13445 (WP_061927330.1, 188 aa)
  (1) 2 cob(II)alamin + reduced [electron-transfer flavoprotein] + 2 ATP = 2 adenosylcob(III)alamin + 2 triphosphate + oxidized [electron-transfer flavoprotein] + 3 H(+). (2) 2 cob(II)yrinate a,c diamide + reduced [electron-transfer flavoprotein] + 2 ATP = 2 adenosylcob(III)yrinate a,c-diamide + 2 triphosphate + oxidized [electron-transfer flavoprotein] + 3 H(+)
- CobY, GTP:adenosylcobinamide-phosphate guanylyltransferase (COG2266; EC 2.7.7.62): AMC99_RS06230 (WP_061924249.1, 255 aa)
  adenosylcob(III)inamide phosphate + GTP + H(+) = adenosylcob(III)inamide-GDP + diphosphate
Not found in this genome: CobF (COG2243), CobJ (COG1010), CobM (COG2875), CobK (COG2099), CobL (COG2241), CobL (COG2242), CobH (COG2082), CobB (COG1797), CobN (COG1429), BtuR (COG2109), CobQ (COG1492), CbiB (COG1270), CobU (COG2087), CobS (COG0368), CbiK (COG4822), SirB (COG2138), CbiG (COG2073), CbiD (COG1903), CobT (COG2038), CbiZ (COG1865)
